Organism: Butyricimonas faecihominis. Proteins placed by automatic annotation (unreviewed entries).

Sub-pathway: GMP from XMP (L-Gln route)
Step 1 of 1: GMP synthase (glutamine-hydrolyzing) (EC 6.3.5.2). Genes: guaA (GGR14_000216, A0A7W6MX62)
  XMP + L-glutamine + ATP + H2O = GMP + L-glutamate + AMP + diphosphate + 2 H(+) [RHEA:11680]

Pathway: GMP biosynthesis (purine metabolism) in Butyricimonas faecihominis.
